Organism: Zostera marina
Source: MapMan bin assignment (PLAZA 5.0)

Genes assigned to this bin (1):
- Zosma01g28540

MapMan bin: Vesicle trafficking > post-Golgi trafficking > clathrin coated vesicle (CCV) machinery > AP-1 trans-Golgi network cargo adaptor complex > large subunit gamma (AP1G)
Identifier: 22.3.1.2.1
Parent bin: Vesicle trafficking > post-Golgi trafficking > clathrin coated vesicle (CCV) machinery > AP-1 trans-Golgi network cargo adaptor complex
